Rhodobacter sphaeroides 2.4.1: enzymatic reactions outside pathways, EC 6.3

Source: GCF_000012905Cyc

Reactions:
- O-ureido-L-homoserine + L-aspartate + ATP => H+ + canavaninosuccinate + AMP + diphosphate (EC 6.3.4.5; RXN-10)
   enzyme: argininosuccinate synthase, encoded by argG (RSP_1212)
- an apo-[methylmalonyl-CoA:pyruvate carboxytransferase] + biotin + ATP => a holo-[methylmalonyl-CoA:pyruvate carboxytransferase] + diphosphate + AMP (EC 6.3.4.9; 6.3.4.9-RXN)
   enzyme: putative biotin protein ligase, encoded by birA (RSP_2532)
- L-glutamate + L-alanine + ATP => γ-L-glutamyl-D-alanine + ADP + phosphate + H+ (EC 6.3.2.2; RXN-20406)
   enzyme: putative glutathione synthetase, encoded by gshA (RSP_1005)
- ATP + adenosylcobyrate + (R)-1-aminopropan-2-ol => H+ + ADP + phosphate + adenosylcobinamide (EC 6.3.1.10; 6.3.1.10-RXN)
   enzyme: adenosylcobinamide-phosphate synthase, encoded by cobD (RSP_0430)
- L-glutamate + (S)-2-aminobutanoate + ATP => γ-L-glutamyl-(S)-2-aminobutanoate + ADP + phosphate + H+ (EC 6.3.2.2; RXN-20400)
   enzyme: putative glutathione synthetase, encoded by gshA (RSP_1005)
- biotin + ATP + H+ => biotinyl-5'-adenylate + diphosphate (EC 6.3.4.15; RXN0-7192)
   enzyme: putative biotin protein ligase, encoded by birA (RSP_2532)
- a (6S)-5-formyltetrahydrofolate + L-glutamate + ATP => a (6S)-5-formyltetrahydrofolate + ADP + phosphate (EC 6.3.2.17; RXN-6341)
   enzyme: Folylpolyglutamate synthetase, encoded by folC (RSP_0930)
- UDP-N-acetyl-α-D-muramoyl-L-alanyl-γ-D-glutamyl-L-lysine + D-alanyl-D-alanine + ATP => H+ + UDP-N-acetyl-α-D-muramoyl-L-alanyl-γ-D-glutamyl-L-lysyl-D-alanyl-D-alanine + phosphate + ADP (EC 6.3.2.10; 6.3.2.10-RXN)
   enzyme: UDP-N-acetylmuramoyl-tripeptide--D-alanyl-D- alanine ligase, encoded by murF (RSP_2100)
- glycine + γ-L-glutamyl-D-alanine + ATP => norophthalmate + ADP + phosphate + H+ (EC 6.3.2.3; RXN-20407)
   enzyme: glutathione synthase, encoded by gshB (RSP_1815)
   enzyme: putative glutathione synthetase, encoded by gshA (RSP_1005)
- a [3-methylcrotonoyl-CoA-carboxylase]-L-lysine + biotin + ATP => a [methylcrotonoyl-CoA carboxylase]-biotin-N6-L-lysine + diphosphate + AMP + H+ (EC 6.3.4.11; 6.3.4.11-RXN)
   enzyme: putative biotin protein ligase, encoded by birA (RSP_2532)
- ATP + biotin + apo-[propionyl-CoA:carbon-dioxide ligase (ADP-forming)] => AMP + diphosphate + [propionyl-CoA:carbon-dioxide ligase (ADP-forming)] (EC 6.3.4.10; 6.3.4.10-RXN)
   enzyme: putative biotin protein ligase, encoded by birA (RSP_2532)
- glycine + γ-L-glutamyl-(S)-2-aminobutanoate + ATP => ophthalmate + ADP + phosphate + H+ (EC 6.3.2.3; RXN-20401)
   enzyme: glutathione synthase, encoded by gshB (RSP_1815)
   enzyme: putative glutathione synthetase, encoded by gshA (RSP_1005)
